Protein biosynthesis > ribosome biogenesis > large ribosomal subunit (LSU) > LSU proteome > component RPP0
Prasinoderma coloniale, MapMan bin assignment (PLAZA 5.0)

Identifier: 17.1.2.1.45
Parent bin: Protein biosynthesis > ribosome biogenesis > large ribosomal subunit (LSU) > LSU proteome

Genes assigned to this bin (1):
- PRCOL_00003422
